Other glycan degradation - Jannaschia sp. CCS1
KEGG pathway jan00511
Organism: Jannaschia sp. CCS1 (Prokaryotes > Bacteria > Alphaproteobacteria > Jannaschia)
Derived from the reference map by orthology, which does not show that the pathway is active here.
Class: Metabolism > Glycan biosynthesis and metabolism

Genes
* Jann_2057: Alpha-mannosidase [K01191; EC 3.2.1.24]
